ethylene biosynthesis I (plants)

Organism: Quercus lobata
Source: ValleyoakCyc enzyme list, placed on PMN pathways by enzyme name (computationally predicted pathway/genome database)

Reactions in order:
1. ATP + L-methionine + H2O => S-adenosyl-L-methionine + phosphate + diphosphate (EC 2.5.1.6; S-ADENMETSYN-RXN)
   enzyme: methionine adenosyltransferase, encoded by QL06P013885, QL07P043065, QL03P009633, QL12P034384, QL93P1872_0060
2. S-adenosyl-L-methionine => H+ + S-methyl-5'-thioadenosine + 1-aminocyclopropane-1-carboxylate (EC 4.4.1.14; 4.4.1.14-RXN)
   enzyme: 1-aminocyclopropane-1-carboxylate synthase, encoded by QL04P055280, QL04P055283, QL04P055338, QL05P083703, QL06P011836, QL06P038582, QL02P063290, QL12P015835, QL12P031822, QL12P031835, QL12P039426
3. H+ + L-ascorbate + 1-aminocyclopropane-1-carboxylate + dioxygen => 2 H2O + ethene + dehydroascorbate + hydrogen cyanide + CO2 (EC 1.14.17.4; ETHYL-RXN)
   enzyme: 1-aminocyclopropane-1-carboxylate oxidase, encoded by QL05P070154, QL06P040443, QL06P040449, QL08P030483, QL08P030520, QL08P030580, QL09P029761, QL09P032570, QL10P016576, QL02P035486, QL02P062927, QL11P023686, QL12P011247, QL03P008106

Genes (30): QL06P013885, MAT3, QL03P009633, SAM-2, QL93P1872_0060, QL04P055280, QL04P055283, ACS1, QL05P083703, QL06P011836, ACS9, ACS7, ACS10, QL12P031822, QL12P031835, ACS12, QL05P070154, QL06P040443, QL06P040449, QL08P030483, QL08P030520, QL08P030580, QL09P029761, QL09P032570, QL10P016576, QL02P035486, QL02P062927, QL11P023686, QL12P011247, QL03P008106

Identifier: ETHYL-PWY
Synonyms: ethene biosynthesis from methionine
Pathway class: Ethene Biosynthesis
Evidence in the reference record: experimental
References: PMID 19947911

Summary (from the reference record of this pathway):
General Information: Bacteria, fungi, and plants produce ethylene. In plants, ethylene is an important hormone that regulates plant growth and development. It is well-known as a fruit-ripening hormone and is biologically active in trace amounts. Ethylene also plays a general role as a growth inhibitor in promoting leaf and flower senescence and abscission. In plants, methionine is the only known precursor of ethylene biosynthesis. Ethylene is synthesized from methionine through intermediates S-adenosyl-methionine (SAM) and aminocyclopropane-carboxylate (ACC). Ethylene synthesis can be induced by environmental stress and other plant growth hormones such as auxin. Its production and action can be inhibited by specific ethylene inhibitors such as silver and high concentration of CO2.
